Organism: Rattus norvegicus (translated from human by orthology)
Evidence: text mining, prediction, high-throughput screens or automatic expansion of pathway diagrams; not curated as such by hand

Text-mined or predicted regulation:
- A0A0G2JSI8 induces transcription of [this gene product] [ExTRI; PMID 24914937]
- A6HB98 induces transcription of [this gene product] [ExTRI; PMID 24914937]
- Arnt induces transcription of [this gene product] [ExTRI; PMID 24914937]
- Esr2 induces transcription of [this gene product] [ExTRI; PMID 24914937]
- Stat5b induces transcription of [this gene product] [ExTRI; PMID 24914937]
- Transcription factors without a cited paper, each regulates transcription of [this gene product]: A0A8I5ZMQ8, Egr1, Ets1, Fos, Foxa1, Runx1 [PAZAR, DoRothEA confidence D]; Batf [ENCODE-distal]

Target: A6HQX0
Identifier: A6HQX0